EMBL GEMs Agrococcus lahaulensis DSM 17612: Carbohydrates and related molecules
Organism: Agrococcus lahaulensis DSM 17612
7 reactions and 2 genes.
The model file names no subsystems; reactions are grouped by the subsystem or pathway that their identifiers have in BiGG, VMH, KEGG or MetaCyc, so a group may be only a fragment of its pathway.

- Starch → Dextrin in the extracellular space. Alpha amylase (EC 3.2.1.1), encoded by WP_051223408.1.
- H2O + NAD+ + Propanal → 2 H+ + NADH + Propionate (n-C3:0) in the cytosol. Aldehyde dehydrogenase  propanal  NAD, encoded by WP_026374061.1.
- H2O + Formamide → Formate + Ammonium in the cytosol. FORAMD (EC 3.5.1.49), no gene assigned.
- ATP + D Gluconate → 6-Phospho-D-gluconate + ADP + H+ in the cytosol. Gluconokinase (EC 2.7.1.12), no gene assigned.
- ATP + 2-Inosose → ADP + Dihydroxyacetone phosphate + 2 H+ + Malonate semialdehyde in the cytosol. Inositol catabolic reactions  lumped, no gene assigned.
- 2-Methylcitrate ⇌ Methylisocitrate in the cytosol. Methyl cis aconitase, no gene assigned.
- Beta D glucose 6 phosphate ⇌ Beta D Glucose 1 phosphate in the cytosol. B phosphoglucomutase (EC 5.4.2.6), no gene assigned.

Genes: WP_051223408.1, WP_026374061.1